Valine, leucine and isoleucine biosynthesis - Trichophyton verrucosum
KEGG pathway tve00290
Organism: Trichophyton verrucosum (Eukaryotes > Fungi > Ascomycetes > Eurotiomycetes)
The steps and any description are KEGG's general ones. This genome's genes are matched to them by orthology.
Class: Metabolism > Amino acid metabolism

Valine/isoleucine biosynthesis, pyruvate => valine / 2-oxobutanoate => isoleucine (module M00019, complete in this genome)
Step 1: Pyruvate => (S)-2-Acetolactate. (S)-2-Acetolactate + CO2 <=> 2 Pyruvate (R00226, EC 2.2.1.6). Catalysed by acetolactate synthase I/II/III large subunit: TRV_02389; acetolactate synthase I/III small subunit: TRV_03559.
Step 2: (S)-2-Acetolactate <=> 3-Hydroxy-3-methyl-2-oxobutanoic acid (R05071, EC 1.1.1.86). Catalysed by ketol-acid reductoisomerase: TRV_00173.
Step 3: 3-Hydroxy-3-methyl-2-oxobutanoic acid <=> (R)-2,3-Dihydroxy-3-methylbutanoate. (R)-2,3-Dihydroxy-3-methylbutanoate + NADP+ <=> 3-Hydroxy-3-methyl-2-oxobutanoic acid + NADPH + H+ (R04440, EC 1.1.1.86). Catalysed by ketol-acid reductoisomerase: TRV_00173.
  Alternative to steps 2-3: (S)-2-Acetolactate => (R)-2,3-Dihydroxy-3-methylbutanoate. (R)-2,3-Dihydroxy-3-methylbutanoate + NADP+ <=> (S)-2-Acetolactate + NADPH + H+ (R04439, EC 1.1.1.86). Catalysed by ketol-acid reductoisomerase: TRV_00173.
Step 4: (R)-2,3-Dihydroxy-3-methylbutanoate => 3-Methyl-2-oxobutanoic acid. (R)-2,3-Dihydroxy-3-methylbutanoate <=> 3-Methyl-2-oxobutanoic acid + H2O (R04441, EC 4.2.1.9). Catalysed by dihydroxy-acid dehydratase: TRV_05112, TRV_07539.
Step 5: 3-Methyl-2-oxobutanoic acid => L-Valine. L-Valine + 2-Oxoglutarate <=> 3-Methyl-2-oxobutanoic acid + L-Glutamate (R01214, EC 2.6.1.42). Catalysed by branched-chain amino acid aminotransferase: TRV_05449, TRV_06156, TRV_06192.
Step 6: New starting compound: 2-Oxobutanoate => (S)-2-Aceto-2-hydroxybutanoate. Pyruvate + 2-Oxobutanoate <=> (S)-2-Aceto-2-hydroxybutanoate + CO2 (R08648, EC 2.2.1.6). Catalysed by acetolactate synthase I/II/III large subunit: TRV_02389; acetolactate synthase I/III small subunit: TRV_03559.
Step 7: (S)-2-Aceto-2-hydroxybutanoate <=> (R)-3-Hydroxy-3-methyl-2-oxopentanoate (R05069, EC 1.1.1.86). Catalysed by ketol-acid reductoisomerase: TRV_00173.
Step 8: (R)-3-Hydroxy-3-methyl-2-oxopentanoate <=> (R)-2,3-Dihydroxy-3-methylpentanoate. (R)-2,3-Dihydroxy-3-methylpentanoate + NADP+ <=> (R)-3-Hydroxy-3-methyl-2-oxopentanoate + NADPH + H+ (R05068, EC 1.1.1.86). Catalysed by ketol-acid reductoisomerase: TRV_00173.
Step 9: (R)-2,3-Dihydroxy-3-methylpentanoate => (S)-3-Methyl-2-oxopentanoic acid. (R)-2,3-Dihydroxy-3-methylpentanoate <=> (S)-3-Methyl-2-oxopentanoic acid + H2O (R05070, EC 4.2.1.9). Catalysed by dihydroxy-acid dehydratase: TRV_05112, TRV_07539.
Step 10: (S)-3-Methyl-2-oxopentanoic acid => L-Isoleucine. L-Isoleucine + 2-Oxoglutarate <=> (S)-3-Methyl-2-oxopentanoic acid + L-Glutamate (R02199, EC 2.6.1.42). Catalysed by branched-chain amino acid aminotransferase: TRV_05449, TRV_06156, TRV_06192.

Leucine biosynthesis, 2-oxoisovalerate => 2-oxoisocaproate (module M00432, complete in this genome)
Step 1: 3-Methyl-2-oxobutanoic acid + Acetyl-CoA => alpha-Isopropylmalate. alpha-Isopropylmalate + CoA <=> Acetyl-CoA + 3-Methyl-2-oxobutanoic acid + H2O (R01213, EC 2.3.3.13). Catalysed by 2-isopropylmalate synthase: TRV_07146.
Step 2: alpha-Isopropylmalate <=> (2R,3S)-3-Isopropylmalate. alpha-Isopropylmalate <=> 2-Isopropylmaleate + H2O (R03968, EC 4.2.1.33). Catalysed by 3-isopropylmalate dehydratase: TRV_07374. Then: (2R,3S)-3-Isopropylmalate <=> 2-Isopropylmaleate + H2O (R04001, EC 4.2.1.33). Catalysed by 3-isopropylmalate dehydratase: TRV_07374.
Step 3: (2R,3S)-3-Isopropylmalate => 4-Methyl-2-oxopentanoate. (2R,3S)-3-Isopropylmalate + NAD+ <=> (2S)-2-Isopropyl-3-oxosuccinate + NADH + H+ (R04426, EC 1.1.1.85). Catalysed by 3-isopropylmalate dehydrogenase: TRV_07136. Then: 4-Methyl-2-oxopentanoate + CO2 <=> (2S)-2-Isopropyl-3-oxosuccinate (R01652). Non-enzymatic.

Further reactions
  L-Threonine => 2-Oxobutanoate. L-Threonine <=> 2-Oxobutanoate + Ammonia (R00996, EC 4.3.1.19). Catalysed by threonine dehydratase: TRV_00175, TRV_02324, TRV_05212, TRV_05903; L-serine/L-threonine ammonia-lyase: TRV_02861.
  D-erythro-3-Methylmalate => 2-Oxobutanoate. 2-Oxobutanoate + CO2 + NADH + H+ <=> D-erythro-3-Methylmalate + NAD+ (R00994, EC 1.1.1.85). Catalysed by 3-isopropylmalate dehydrogenase: TRV_07136.
  L-Leucine <=> 4-Methyl-2-oxopentanoate. L-Leucine + 2-Oxoglutarate <=> 4-Methyl-2-oxopentanoate + L-Glutamate (R01090, EC 2.6.1.42). Catalysed by branched-chain amino acid aminotransferase: TRV_05449, TRV_06156, TRV_06192.

Modules complete in this genome
  Valine/isoleucine biosynthesis, pyruvate => valine / 2-oxobutanoate => isoleucine (M00019)
  Isoleucine biosynthesis, threonine => 2-oxobutanoate => isoleucine (M00570)
  Leucine biosynthesis, 2-oxoisovalerate => 2-oxoisocaproate (M00432)
